A KEGG organism pathway
Organism: Ruania suaedae (Prokaryotes > Bacteria > Actinomycetota > Ruania)
The steps and any description are KEGG's general ones. This genome's genes are matched to them by orthology.

Reactions
- Acetyl-CoA => Malonyl-CoA. ATP + Acetyl-CoA + HCO3- <=> ADP + Orthophosphate + Malonyl-CoA (R00742, EC 6.4.1.2). Catalysed by acetyl-CoA/propionyl-CoA/long-chain acyl-CoA carboxylase, biotin carboxylase, biotin carboxyl carrier protein: LQF12_12275.
- Malonyl-CoA + Acyl-carrier protein => Malonyl-[acyl-carrier protein]. Malonyl-CoA + Acyl-carrier protein <=> CoA + Malonyl-[acyl-carrier protein] (R01626, EC 2.3.1.39). Catalysed by [acyl-carrier-protein] S-malonyltransferase: LQF12_09215.
- Long-chain trans-2-enoyl-[acyl-carrier protein] => Long-chain acyl-[acyl-carrier protein]. Long-chain acyl-[acyl-carrier protein] + NAD+ <=> Long-chain trans-2-enoyl-[acyl-carrier protein] + NADH + H+ (R13261, EC 1.3.1.118). Catalysed by meromycolic acid enoyl-[acyl-carrier protein] reductase: fabI (LQF12_07010).
- Very-long-chain trans-2-enoyl-[acyl-carrier protein] => Very-long-chain acyl-[acyl-carrier protein]. Very-long-chain acyl-[acyl-carrier protein] + NAD+ <=> Very-long-chain trans-2-enoyl-[acyl-carrier protein] + NADH + H+ (R13265, EC 1.3.1.118). Catalysed by meromycolic acid enoyl-[acyl-carrier protein] reductase: fabI.
- Ultra-long-chain mono-unsaturated trans-2-enoyl-[acyl-carrier protein] => Ultra-long-chain mono-unsaturated acyl-[acyl-carrier protein]. Ultra-long-chain mono-unsaturated acyl-[acyl-carrier protein] + NAD+ <=> Ultra-long-chain mono-unsaturated trans-2-enoyl-[acyl-carrier protein] + NADH + H+ (R13269, EC 1.3.1.118). Catalysed by meromycolic acid enoyl-[acyl-carrier protein] reductase: fabI.
- Ultra-long-chain di-unsaturated trans-2-enoyl-[acyl-carrier protein] => Ultra-long-chain di-unsaturated acyl-[acyl-carrier protein]. Ultra-long-chain di-unsaturated acyl-[acyl-carrier protein] + NAD+ <=> Ultra-long-chain di-unsaturated trans-2-enoyl-[acyl-carrier protein] + NADH + H+ (R13273, EC 1.3.1.118). Catalysed by meromycolic acid enoyl-[acyl-carrier protein] reductase: fabI.
- Very-long-chain acyl-CoA => Very-long-chain alpha-carboxyacyl-CoA. ATP + Very-long-chain acyl-CoA + HCO3- <=> ADP + Orthophosphate + Very-long-chain alpha-carboxyacyl-CoA (R13256, EC 6.4.1.-). Catalysed by acetyl-CoA/propionyl-CoA/long-chain acyl-CoA carboxylase, biotin carboxylase, biotin carboxyl carrier protein: LQF12_12275; propionyl-CoA/long-chain acyl-CoA carboxylase carboxyl transferase subunit: LQF12_12250.
- Apo-[acyl-carrier protein] => Acyl-carrier protein. CoA + Apo-[acyl-carrier protein] <=> Adenosine 3',5'-bisphosphate + Acyl-carrier protein (R01625, EC 2.7.8.7). Catalysed by holo-[acyl-carrier protein] synthase: LQF12_12805, acpS (LQF12_12940).

Compounds on the reference map, across all species
Acetyl-CoA; D-Glucose; Malonyl-CoA; Acyl-carrier protein; alpha,alpha-Trehalose; Malonyl-[acyl-carrier protein]; Long-chain acyl-CoA; Apo-[acyl-carrier protein]; Long-chain acyl-[acyl-carrier protein]; Very-long-chain acyl-CoA; Glucose monomycolate; Very-long-chain alpha-carboxyacyl-CoA; Long-chain 3-oxoacyl-[acyl-carrier protein]; Long-chain (3R)-3-hydroxyacyl-[acyl-carrier protein]; Long-chain trans-2-enoyl-[acyl-carrier protein]; Very-long-chain acyl-[acyl-carrier protein]; Very-long-chain 3-oxoacyl-[acyl-carrier protein]; Very-long-chain (3R)-3-hydroxyacyl-[acyl-carrier protein]; Very-long-chain trans-2-enoyl-[acyl-carrier protein]; Ultra-long-chain mono-unsaturated acyl-[acyl-carrier protein]; Ultra-long-chain mono-unsaturated 3-oxo-fatty acyl-[acyl-carrier protein]; Ultra-long-chain mono-unsaturated (3R)-3-hydroxyacyl-[acyl-carrier protein]; Ultra-long-chain mono-unsaturated trans-2-enoyl-[acyl-carrier protein]; Ultra-long-chain di-unsaturated acyl-[acyl-carrier protein]; Ultra-long-chain di-unsaturated 3-oxo-fatty acyl-[acyl-carrier protein]; Ultra-long-chain di-unsaturated (3R)-3-hydroxyacyl-[acyl-carrier protein]; Ultra-long-chain di-unsaturated trans-2-enoyl-[acyl-carrier protein]; Meromycolic acid; Meromycoloyl-[acp Pks13]; Trehalose mycolic-beta-ketoester; Trehalose monomycolate; Trehalose dimycolate; Mycolic acid; mAGP

The pathway described above: Mycolic acid biosynthesis - Ruania suaedae
KEGG pathway rsua00074
Class: Metabolism > Lipid metabolism

Mycolic acids are alpha-alkyl, beta-hydroxy long-chain fatty acids, which are essential components of the cell walls of mycobacteria and related bacteria such as Nocardia and Rhodococcus. The structures of mycolic acids are composed of a meromycolic chain and an alpha-branch. Functional groups and carbon chain lengths vary depending on the genus, species and strain levels of bacteria. Corynebacteria also synthesize mycolic acids, called corynomycolic acids, which are shorter and less modified than mycobacterial mycolic acids. In mycobacteria, the biosynthetic pathway starts with de novo synthesis and elongation of fatty acids by FAS I and FAS II, respectively. FAS II products undergo further elongation, desaturation and modification to produce meromycolic acids, while carboxylation of very-long-chain acyl-CoA further elongated by FAS I yields carboxyacyl-CoA (alpha-branch). Mycolic beta-ketoester formed by condensation of the activated meromycolic chain and the carboxylated acyl chain, upon reduction, leads to the mature mycolate, TMM (trehalose monomycolate). Mycolyltransferase (Ag85) then catalyzes the transfer of a mycolate from TMM to the cell wall arabinogalactan and to other TMMs to form mAGP and TDM (trehalose dimycolate), respectively.

Related pathways
- Fatty acid biosynthesis; Starch and sucrose metabolism
